Path2Models BMID000000141799: Caffeine metabolism
Organism: Pan troglodytes
12 reactions and 5 genes.
The model assigns no subsystems; reactions are grouped by the KEGG pathway of their KEGG reaction, so a group may be only a fragment of its pathway. Arrows are two-way because the pipeline did not curate directions.

- 1,7-dimethylxanthine <=> 1-methyl-7H-xanthine in the intracellular. R07943 (EC 1.14.14.1), encoded by CYP1A2.
- hydrogen peroxide + 1-methyluric acid <=> 1-methyl-7H-xanthine + H2O + dioxygen in the intracellular. 1-methylxanthine:oxygen oxidoreductase (EC 1.17.3.2), encoded by XDH.
- H(+) + NADH(2-) + dioxygen + 1,7-dimethylxanthine <=> 1-methyl-7H-xanthine + H2O + formaldehyde + NAD(+) in the intracellular. R07959 (EC 1.13.12.-), encoded by CYP1A2.
- H(+) + dioxygen + NADPH + 1,7-dimethylxanthine <=> 1-methyl-7H-xanthine + H2O + NADP(+) + formaldehyde in the intracellular. R07960 (EC 1.13.12.-), encoded by CYP1A2.
- H2O + NADP(+) + formaldehyde + 1,7-dimethylxanthine <=> H(+) + dioxygen + NADPH + caffeine in the intracellular. R07939 (EC 1.13.12.-, 1.14.14.1), encoded by CYP1A2.
- H2O + formaldehyde + 1,7-dimethylxanthine + NAD(+) <=> H(+) + NADH(2-) + dioxygen + caffeine in the intracellular. R07954 (EC 1.13.12.-), encoded by CYP1A2.
- 2 H2O + 1,3,7-trimethyluric acid + dioxygen <=> CO(2) + hydrogen peroxide + 3,6,8-Trimethylallantoin in the intracellular. R07981 (EC 1.7.3.3), encoded by UOX.
- H2O + dioxygen + theobromine <=> hydrogen peroxide + 3,7-dimethyluric acid in the intracellular. 3,7-dimethylxanthine:oxygen oxidoreductase (EC 1.17.3.2), encoded by XDH.
- H2O + dioxygen + 7-methylxanthine <=> hydrogen peroxide + 7-methylurate in the intracellular. 7-methylxanthine:oxygen oxidoreductase (EC 1.17.3.2), encoded by XDH.
- H2O + dioxygen + 1,7-dimethylxanthine <=> hydrogen peroxide + 1,7-dimethyluric acid in the intracellular. 1,7-dimethylxanthine:oxygen oxidoreductase (EC 1.17.3.2), encoded by XDH or CYP1A2.
- 1,7-dimethylxanthine <=> 1,7-dimethyluric acid in the intracellular. R07945 (EC 1.14.14.1), encoded by CYP1A2 or XDH.
- 1,7-dimethylxanthine <=> 5-acetamido-6-formamido-3-methyluracil in the intracellular. R07940 (EC 2.3.1.5), encoded by NAT1 or NAT2.